One subsystem of AGORA2 Paenibacillus ihuae GD6, a genome-scale metabolic model of Paenibacillus ihuae GD6, version 2.01: 7 reactions and 8 genes.
Reactions are grouped by the subsystem they have in other AGORA2 strains.

- L-3-Cyanoalanine + L-glutamate + H+ ⇌ gamma-Glutamyl-beta-cyanoalanine + H2O in the cytoplasm. (5-Glutamyl)-peptide:amino-acid 5-glutamyltransferase (EC 2.3.2.2), encoded by AQR02_RS03305. MetaNetX MNXR74185.
- L-3-Cyanoalanine + L-glutamate + 2 H+ → gamma-Glutamyl-3-aminopropiononitrile + CO2 + H2O in the cytoplasm. (5-Glutamyl)-peptide:amino-acid 5-glutamyltransferase (EC 2.3.2.2), encoded by AQR02_RS03305. MetaNetX MNXR79647.
- L-cysteinylglycine + H2O → L-cysteine + Glycine in the cytoplasm. Alanyl Aminopeptidase (Cys-Gly) (EC 3.4.11.1, 3.4.11.2, 3.4.11.23, 3.4.13.-, 3.4.13.18), encoded by AQR02_RS15420 or AQR02_RS30200 or AQR02_RS03210 or AQR02_RS02870. Rhea 28786; KEGG R00899; MetaNetX MNXR95828.
- ATP + L-cysteine + L-glutamate → ADP + gamma-L-Glutamyl-L-cysteine + H+ + phosphate in the cytoplasm. Gamma-Glutamylcysteine Synthetase (EC 6.3.2.2), encoded by AQR02_RS11590 or AQR02_RS11115. Rhea 13288; KEGG R00894; MetaNetX MNXR100074.
- ATP + gamma-L-Glutamyl-L-cysteine + Glycine → ADP + Reduced glutathione + H+ + phosphate in the cytoplasm. Glutathione Synthetase (EC 6.3.2.3), encoded by AQR02_RS11115 or AQR02_RS11590. Rhea 13560; KEGG R00497; MetaNetX MNXR100450.
- 2 Reduced glutathione + Hydrogen peroxide → Oxidized glutathione + 2 H2O in the cytoplasm. Glutathione Peroxidase (EC 1.11.1.9), encoded by AQR02_RS02505. MetaNetX MNXR2828.
- L-cysteinylglycine + L-glutamate → Reduced glutathione + H2O in the cytoplasm. Gamma-glutamyltransferase (EC 2.3.2.2), encoded by AQR02_RS03305. MetaNetX MNXR31648.

Genes: AQR02_RS03305, AQR02_RS15420, AQR02_RS30200, AQR02_RS03210, AQR02_RS02870, AQR02_RS11590, AQR02_RS11115, AQR02_RS02505

Subsystem: Glutathione metabolism